Histidine metabolism in Desulfuromusa kysingii DSM 7343
Subsystem of EMBL GEMs Desulfuromusa kysingii DSM 7343, a genome-scale metabolic model of Desulfuromusa kysingii DSM 7343. It holds 13 reactions and 11 genes.
The model file names no subsystems; reactions are grouped by the subsystem or pathway that their identifiers have in BiGG, VMH, KEGG or MetaCyc, so a group may be only a fragment of its pathway.

1. Phosphoribosylpyrophosphate synthetase, EC 2.7.6.1
   ATP + Alpha-D-Ribose 5-phosphate <-> AMP + H+ + 5-Phospho-alpha-D-ribose 1-diphosphate  (cytosol)
   Genes: WP_092347022.1

2. ATP phosphoribosyltransferase, EC 2.4.2.17
   ATP + 5-Phospho-alpha-D-ribose 1-diphosphate -> Diphosphate + 1-(5-Phosphoribosyl)-ATP  (cytosol)
   Genes: WP_092345239.1

3. Phosphoribosyl-ATP pyrophosphatase, EC 3.6.1.31
   H2O + 1-(5-Phosphoribosyl)-ATP -> H+ + Diphosphate + 1-(5-Phosphoribosyl)-AMP  (cytosol)
   Genes: WP_092345227.1 or WP_092346280.1

4. Phosphoribosyl-AMP cyclohydrolase, EC 3.5.4.19
   H2O + 1-(5-Phosphoribosyl)-AMP -> 1-(5-Phosphoribosyl)-5-[(5-phosphoribosylamino)methylideneamino]imidazole-4-carboxamide  (cytosol)
   Genes: WP_092346280.1

5. 1-(5-phosphoribosyl)-5-[(5-phosphoribosylamino)methylideneamino)imidazole-4-carboxamide isomerase, EC 5.3.1.16
   1-(5-Phosphoribosyl)-5-[(5-phosphoribosylamino)methylideneamino]imidazole-4-carboxamide <-> 5-[(5-phospho-1-deoxyribulos-1-ylamino)methylideneamino]-1-(5-phosphoribosyl)imidazole-4-carboxamide  (cytosol)
   Genes: WP_092345231.1

6. Imidazole-glycerol-3-phosphate synthase, EC 4.1.3.-
   L-Glutamine + 5-[(5-phospho-1-deoxyribulos-1-ylamino)methylideneamino]-1-(5-phosphoribosyl)imidazole-4-carboxamide -> 5-Amino-1-(5-Phospho-D-ribosyl)imidazole-4-carboxamide + D-erythro-1-(Imidazol-4-yl)glycerol 3-phosphate + L-Glutamate + H+  (cytosol)
   Genes: WP_092345229.1 and WP_092345233.1

7. Imidazoleglycerol-phosphate dehydratase, EC 4.2.1.19
   D-erythro-1-(Imidazol-4-yl)glycerol 3-phosphate -> H2O + 3-(Imidazol-4-yl)-2-oxopropyl phosphate  (cytosol)
   Genes: WP_092345235.1

8. Histidinol-phosphate transaminase, EC 2.6.1.9
   L-Glutamate + 3-(Imidazol-4-yl)-2-oxopropyl phosphate -> 2-Oxoglutarate + L-Histidinol phosphate  (cytosol)
   Genes: WP_092343903.1

9. Histidinol-phosphatase, EC 3.1.3.15
   H2O + L-Histidinol phosphate -> L-Histidinol + Phosphate  (cytosol)

10. Histidinol dehydrogenase, EC 1.1.1.23
   H2O + L-Histidinol + 2 NAD+ -> 3 H+ + L-Histidine + 2 NADH  (cytosol)
   Genes: WP_092345237.1

11. Histidase r, EC 4.3.1.3
   L-Histidine -> Ammonium + Urocanate  (cytosol)
   Genes: WP_092344061.1

12. Urocanase, EC 4.2.1.49
   H2O + Urocanate -> 4-Imidazolone-5-propanoate  (cytosol)

13. Imidazolonepropionase, EC 3.5.2.7
   H2O + 4-Imidazolone-5-propanoate -> H+ + N-Formimidoyl-L-glutamate  (cytosol)